Organism: Aquitalea magnusonii H3, genome GCF_002217795.2 (Betaproteobacteria); 12 of 12 orthologous groups of one pathway present.

- ArgA, N-acetylglutamate synthase (COG1246; EC 2.3.1.1): DLM_RS01145 (WP_089083997.1, 435 aa), DLM_RS10400 (WP_089084702.1, 180 aa), DLM_RS19115 (WP_089082532.1, 158 aa), DLM_RS19770 (WP_089082420.1, 151 aa)
- ArgJ, Glutamate N-acetyltransferase (ornithine transacetylase) (COG1364; EC 2.3.1.1;EC 2.3.1.35): DLM_RS22595 (WP_089083832.1, 405 aa)
- ArgB, N-acetylglutamate kinase (COG0548; EC 2.7.2.8): DLM_RS01145 (WP_089083997.1, 435 aa), DLM_RS22690 (WP_167467196.1, 305 aa)
- ArgC, N-acetyl-gamma-glutamylphosphate reductase (COG0002; EC 1.2.1.38): DLM_RS16740 (WP_089085866.1, 347 aa)
- ArgD, Acetylornithine aminotransferase (COG0160; EC 2.6.1.11): DLM_RS08645 (WP_197715538.1, 443 aa), DLM_RS14975 (WP_089085686.1, 421 aa), DLM_RS22660 (WP_089084397.1, 421 aa)
- ArgD, Acetylornithine aminotransferase (COG4992; EC 2.6.1.11;EC 2.6.1.17): DLM_RS12905 (WP_089085990.1, 404 aa)
- ArgE, Acetylornithine deacetylase (COG0624; EC 3.5.1.16): DLM_RS05825 (WP_089085485.1, 393 aa), DLM_RS08340 (WP_089083503.1, 385 aa), DLM_RS12960 (WP_089085981.1, 376 aa), DLM_RS17560 (WP_089085195.1, 481 aa), DLM_RS20440 (WP_089083067.1, 418 aa)
- CarA, Carbamoylphosphate synthase small subunit (COG0505; EC 6.3.5.5): DLM_RS00485 (WP_089083152.1, 376 aa)
- CarB, Carbamoylphosphate synthase large subunit (COG0458; EC 6.3.5.5): DLM_RS00495 (WP_089083150.1, 1069 aa)
- ArgF, Ornithine carbamoyltransferase (COG0078; EC 2.1.3.3): DLM_RS00600 (WP_089086456.1, 336 aa), DLM_RS05595 (WP_045848610.1, 307 aa)
- ArgG, Argininosuccinate synthase (COG0137; EC 6.3.4.5): DLM_RS05600 (WP_045848611.1, 408 aa)
- ArgH, Argininosuccinate lyase (COG0165; EC 4.3.2.1): DLM_RS20745 (WP_089082988.1, 460 aa)

Pathway or system: Arginine biosynthesis.
